Pathway: D-Amino acid metabolism - Streptomyces violascens
KEGG pathway svio00470
Organism: Streptomyces violascens (Prokaryotes > Bacteria > Actinomycetota > Streptomyces)
The steps and any description are KEGG's general ones. This genome's genes are matched to them by orthology.
Class: Metabolism > Metabolism of other amino acids

## Reactions
* 2,5-Dioxopentanoate => 2-Oxoglutarate. 2,5-Dioxopentanoate + NADP+ + H2O <=> 2-Oxoglutarate + NADPH + H+ (R00264, EC 1.2.1.26). Catalysed by 2,5-dioxopentanoate dehydrogenase: HWN34_29340.
* cis-4-Hydroxy-D-proline => 1-Pyrroline-4-hydroxy-2-carboxylate. cis-4-Hydroxy-D-proline + Oxygen <=> 1-Pyrroline-4-hydroxy-2-carboxylate + Hydrogen peroxide (R04221, EC 1.4.3.3). Catalysed by D-amino-acid oxidase: HWN34_02430.
* D-Arginine => D-Ornithine. D-Arginine + H2O <=> D-Ornithine + Urea (R02458, EC 3.5.3.10). Catalysed by guanidinobutyrase / D-arginase: speB (HWN34_21325).
* D-Ornithine => 5-Amino-2-oxopentanoic acid. D-Ornithine + H2O + Oxygen <=> 5-Amino-2-oxopentanoic acid + Ammonia + Hydrogen peroxide (R02457, EC 1.4.3.3). Catalysed by D-amino-acid oxidase: HWN34_02430.
* D-Arginine => 5-Guanidino-2-oxopentanoate. D-Arginine + H2O + Oxygen <=> 5-Guanidino-2-oxopentanoate + Ammonia + Hydrogen peroxide (R02923, EC 1.4.3.3). Catalysed by D-amino-acid oxidase: HWN34_02430.
* L-Alanine <=> D-Alanine (R00401, EC 5.1.1.1). Catalysed by alanine racemase: alr (HWN34_19170).
* D-Alanine => D-Alanyl-D-alanine. ATP + 2 D-Alanine <=> ADP + Orthophosphate + D-Alanyl-D-alanine (R01150, EC 6.3.2.4). Catalysed by D-alanine-D-alanine ligase: HWN34_06915.
* D-Glutamine => D-Glutamate. D-Glutamine + H2O <=> D-Glutamate + Ammonia (R01579, EC 3.5.1.2). Catalysed by glutaminase: HWN34_19535; phosphoribosylformylglycinamidine synthase subunit PurQ / glutaminase: purQ (HWN34_14650).
* D-Glutamate => UDP-N-acetylmuramoyl-L-alanyl-D-glutamate. ATP + UDP-N-acetylmuramoyl-L-alanine + D-Glutamate <=> ADP + Orthophosphate + UDP-N-acetylmuramoyl-L-alanyl-D-glutamate (R02783, EC 6.3.2.9). Catalysed by UDP-N-acetylmuramoylalanine--D-glutamate ligase: HWN34_24215.
* L-Glutamate <=> D-Glutamate (R00260, EC 5.1.1.3). Catalysed by glutamate racemase: HWN34_01320.
* D-Proline => 1-Pyrroline-2-carboxylate. D-Proline + Oxygen <=> 1-Pyrroline-2-carboxylate + Hydrogen peroxide (R02894, EC 1.4.3.3). Catalysed by D-amino-acid oxidase: HWN34_02430.
* LL-2,6-Diaminoheptanedioate <=> meso-2,6-Diaminoheptanedioate (R02735, EC 5.1.1.7). Catalysed by diaminopimelate epimerase: HWN34_06040.
* meso-2,6-Diaminoheptanedioate => L-Lysine. meso-2,6-Diaminoheptanedioate <=> L-Lysine + CO2 (R00451, EC 4.1.1.20). Catalysed by diaminopimelate decarboxylase: lysA (HWN34_08080), HWN34_10540.

## Compounds on the reference map, across all species
Pyruvate; L-Glutamate; 2-Oxoglutarate; Oxaloacetate; Glycine; L-Alanine; L-Lysine; L-Aspartate; L-Arginine; L-Glutamine; L-Serine; L-Methionine; L-Ornithine; L-Phenylalanine; Acetaldehyde; L-Cysteine; D-Alanine; Putrescine; L-Histidine; L-Proline; Phenylpyruvate; L-Threonine; D-Glutamate; D-Aspartate; 5-Aminopentanoate; 2,5-Dioxopentanoate; D-Ornithine; N-Acetyl-L-glutamate; LL-2,6-Diaminoheptanedioate; meso-2,6-Diaminoheptanedioate; UDP-N-acetylmuramoyl-L-alanyl-D-glutamate; D-Lysine; D-Serine; D-Proline; D-Arginine; D-Cysteine; D-Glutamine; D-Threonine; D-Methionine; D-Alanyl-D-alanine; 5-Amino-2-oxopentanoic acid; Hydroxyproline; 4-Methylthio-2-oxobutanoic acid; Bacitracin; Cadaverine; D-Lombricine; 5-Oxo-D-proline; D-Phenylalanine; N-Phospho-D-lombricine; 6-Amino-2-oxohexanoate; 2-Amino-4-oxopentanoic acid; cis-4-Hydroxy-D-proline; 1-Pyrroline-2-carboxylate; 5-Guanidino-2-oxopentanoate; 5-D-Glutamyl-D-glutamyl-peptide; (2R,4S)-2,4-Diaminopentanoate; O-D-Alanyl-poly(ribitol phosphate); 1-Pyrroline-4-hydroxy-2-carboxylate; D-Alanyl-alanyl-poly(glycerolphosphate); (2R,5S)-2,5-Diaminohexanoate; N-Acetyl-D-phenylalanine; 2-Amino-5-oxohexanoate; Linatine; 2-Oxo-4-hydroxy-5-aminovalerate; Pyrrole-2-carboxylate; D-Histidine; Staphylopine; (2S)-2-Amino-4-{[(1R)-1-carboxy-2-(1H-imidazol-4-yl)ethyl]amino}butanoate; N-Acetyl-D-glutamate

## Related pathways
* Glycolysis / Gluconeogenesis; Citrate cycle (TCA cycle); Alanine, aspartate and glutamate metabolism; Glycine, serine and threonine metabolism; Cysteine and methionine metabolism; Lysine biosynthesis; Lysine degradation; Arginine and proline metabolism; Histidine metabolism; Phenylalanine metabolism; Peptidoglycan biosynthesis; Pyruvate metabolism
